# Nitrogen metabolism - Kribbella flavida
KEGG pathway kfl00910
Organism: Kribbella flavida (Prokaryotes > Bacteria > Actinomycetota > Kribbella)
The steps and any description are KEGG's general ones. This genome's genes are matched to them by orthology.
Class: Metabolism > Energy metabolism

The biological process of the nitrogen cycle is a complex interplay among different microorganisms catalyzing different reactions, where nitrogen is found in various oxidation states ranging from +5 in nitrate to -3 in ammonia. The core nitrogen cycle involves four reduction pathways and two oxidation pathways. Nitrogen fixation is the process of reducing atmospheric molecular nitrogen to ammonia, a biologically useful reduced form incorporated into amino acids and other vital compounds. The ability of fixing atmospheric nitrogen by the nitrogenase enzyme complex is present in restricted prokaryotes (diazotrophs). The other reduction pathways are assimilatory nitrate reduction and dissimilatory nitrate reduction both for conversion to ammonia, and denitrification. Denitrification is a respiration in which nitrate or nitrite is reduced as a terminal electron acceptor under low oxygen or anoxic conditions, producing gaseous nitrogen compounds (N2, NO and N2O) to the atmosphere. The two oxidation pathways are nitrification and anaerobic ammonium oxidation (anammox). Nitrification is the oxidation of ammonia (NH3) with oxygen into nitrite followed by the oxidation of nitrite into nitrate. The first step is performed by ammonia-oxidizing microorganisms (e.g., Nitrosomonas and Nitrosococcus) and the second step by nitrite-oxidizing microorganisms (e.g., Nitrobacter). Anammox is a biochemical process of oxidizing ammonium (NH4+) into dinitrogen gas (N2) using nitrite as an electron acceptor. It occurs in the anammoxosome, a membrane bound compartment inside the cytoplasm, of anammox bacteria (e.g., Planctomycetes).

Dissimilatory nitrate reduction, nitrate => ammonia (module M00530, complete in this genome)
1) Nitrate => Nitrite. Nitrite + Acceptor + H2O <=> Nitrate + Reduced acceptor (R00798, EC 1.7.99.-). Catalysed by nitrate reductase / nitrite oxidoreductase, alpha subunit: Kfla_4150; nitrate reductase / nitrite oxidoreductase, beta subunit: Kfla_4151; assimilatory nitrate reductase catalytic subunit: Kfla_1411; nitrate reductase gamma subunit: Kfla_4153. Alternatively: Nitrate + Hydroquinone <=> Nitrite + Quinone + H2O (R09497, EC 1.7.5.1). Catalysed by nitrate reductase / nitrite oxidoreductase, alpha subunit: Kfla_4150; nitrate reductase / nitrite oxidoreductase, beta subunit: Kfla_4151; nitrate reductase gamma subunit: Kfla_4153.
2) Nitrite => Ammonia. Ammonia + 3 NAD+ + 2 H2O <=> Nitrite + 3 NADH + 3 H+ (R00787, EC 1.7.1.15). Catalysed by nitrite reductase (NADH) large subunit: Kfla_1412; nitrite reductase (NADH) small subunit: Kfla_1413.

Further reactions
* Ammonia => L-Glutamine. ATP + L-Glutamate + Ammonia <=> ADP + Orthophosphate + L-Glutamine (R00253, EC 6.3.1.2). Catalysed by glutamine synthetase: Kfla_1326, Kfla_2621, Kfla_2670.
* L-Glutamate <=> Ammonia. L-Glutamate + NAD+ + H2O <=> 2-Oxoglutarate + Ammonia + NADH + H+ (R00243, EC 1.4.1.2). Catalysed by glutamate dehydrogenase: Kfla_1682.
* L-Glutamate <=> Ammonia. L-Glutamate + NADP+ + H2O <=> 2-Oxoglutarate + Ammonia + NADPH + H+ (R00248, EC 1.4.1.13). Catalysed by glutamate synthase (NADPH) large chain: Kfla_3074; glutamate synthase (NADPH) small chain: Kfla_3075.
* L-Glutamine => L-Glutamate. 2 L-Glutamate + NADP+ <=> L-Glutamine + 2-Oxoglutarate + NADPH + H+ (R00114, EC 1.4.1.13). Catalysed by glutamate synthase (NADPH) large chain: Kfla_3074; glutamate synthase (NADPH) small chain: Kfla_3075.
* CO2 => HCO3-. HCO3- + H+ <=> CO2 + H2O (R10092, EC 4.2.1.1). Catalysed by carbonic anhydrase: Kfla_2539, Kfla_3447, Kfla_3449.
* 2-Nitropropane => Nitrite. Ethylnitronate + Oxygen + Reduced FMN <=> Acetaldehyde + Nitrite + FMN + H2O (R00025, EC 1.13.12.16). Catalysed by nitronate monooxygenase: Kfla_1635.

Other genes on the map
* Kfla_1410: major facilitator superfamily MFS_1 [K02575]
* Kfla_4149: major facilitator superfamily MFS_1 [K02575]

Modules complete in this genome
* Dissimilatory nitrate reduction, nitrate => ammonia (M00530)
